L-proline biosynthesis in Brachybacterium ginsengisoli

Class: Amino-acid biosynthesis. Proteins placed by automatic annotation (unreviewed entries).

Sub-pathway: L-glutamate 5-semialdehyde from L-glutamate
Step 1 of 2: glutamate 5-kinase (EC 2.7.2.11). Genes: proB (CFK41_07535, A0A291GWN7)
  L-glutamate + ATP = L-glutamyl 5-phosphate + ADP [RHEA:14877]
Step 2 of 2: glutamate-5-semialdehyde dehydrogenase (EC 1.2.1.41). Genes: proA (CFK41_07540, A0A291GWW8)
  L-glutamate 5-semialdehyde + phosphate + NADP(+) = L-glutamyl 5-phosphate + NADPH + H(+) [RHEA:19541]

Sub-pathway: L-proline from L-glutamate 5-semialdehyde
Step 1 of 1: pyrroline-5-carboxylate reductase (EC 1.5.1.2). Genes: proC (CFK41_04280, A0A291GVE4)
  L-proline + NAD(+) = (S)-1-pyrroline-5-carboxylate + NADH + 2 H(+) [RHEA:14105]
  L-proline + NADP(+) = (S)-1-pyrroline-5-carboxylate + NADPH + 2 H(+) [RHEA:14109]
